microRNA family: miR-452 (seed ACUGUUU)
Species: Canis lupus familiaris
Database: TargetScanHuman 8.0
Description: Members: cfa-miR-452 AACUGUUUGCAGAGGAAACUGA
Method: default predictions from seed matches in 3' UTRs; a lower score predicts stronger repression; sites lie in this species' sequence aligned to the human 3' UTR, and genes are matched by the human symbol

Cumulative weighted context++ score -0.4 or lower (20):
- AC023632.1
- AC117395.1
- ADD3 (adducin 3)
- ARF4 (ADP ribosylation factor 4)
- ARMC10 (armadillo repeat containing 10)
- BEND6 (BEN domain containing 6)
- C1orf35
- FLJ20373
- IMMP2L (inner mitochondrial membrane peptidase subunit 2)
- INTS8 (integrator complex subunit 8)
- MAB21L2 (mab-21 like 2)
- RFK (riboflavin kinase)
- RP11-127H5.1
- SCX (scleraxis bHLH transcription factor)
- SCXB
- SEC23A (SEC23 homolog A, COPII coat complex component)
- SKP1 (S-phase kinase associated protein 1)
- SPRTN (SprT-like N-terminal domain)
- TMEM210 (transmembrane protein 210)
- TNFSF13B (TNF superfamily member 13b)

Score from -0.4 to -0.2 (62):
AC074091.13, ACTR3, ANKH, ANKRD10, ANKS1B, AP5M1, BZW1, CAMK2G, CCN6, CCNT2, CDKN1B, CDR2, CERS6, CHD2, COL23A1, DACT1, DR1, ELAVL2, ELOVL7, FUBP3, GCFC2, GRM3, HYCC1, KLF7, KPNA4,
LIN7C, LOC486082, LOXL2, MAP1LC3B, MTF2, NAP1L5, NRG1, OAZ2, PAIP1, PAWR, PAX3, PEX7, PHF6, PPAPDC2, PPP3CB, PTPRJ, PURA, RAD23B, RAD52, RGMB, RNF111, RNF139, RYK, SCOC, SF3B1,
SHCBP1, SLC30A1, SMO, SUMO3, TENT4B, TIMP2, TMEM147, UBA6, UTP11L, ZBTB7C, ZNF532, ZNF644

Score weaker than -0.2, or not scored (255):
DUSP6, FLRT2, MEF2C, STIM2, AEBP2, PPP1R10, GPR22, TLK1, KDM7A, NCKAP1, PABPC1, STEAP4, TEAD1, ANK2, UBE3A, DYRK2, IREB2, MIPOL1, BICD2, MB21D2, ZNF148, JAKMIP3, CCDC39, AC140061.12, HOXC13,
RPA1, SMAD2, SPTLC2, MGRN1, STC1, IL20RA, GSPT1, HOXA3, VEGFA, GNPTAB, SUPT6H, XYLB, PTPN4, SERTAD4, CACNA2D2, RAB30, SERTAD2, MOCS1, B4GALT7, CACUL1, CYTIP, CEP57L1, RASA1, HIPK2, PRDM16,
BDNF, CACNA2D1, LUC7L2, FOXB1, SSPN, DPY19L1, SUSD1, RPRD1A, STAT5A, MEIS1, TFAP2B, MTCL3, EVI5, SDC2, TMED8, SIKE1, MFSD6, SYPL2, ST8SIA2, STK4, DPYSL3, TPRG1, FOXL1, SLC14A1, WDR37,
ZNF592, TMOD2, FBXO11, POU6F1, ARID5B, DCLK1, FBXW2, PARP8, PDE4D, SOX5, SERINC1, PACS2, EEF1AKMT2, C15orf41, CAND1, C5orf64, PKN2, ANKRD27, HAT1, WNT5A, REXO1, FOXP2, FGD4, CXorf23, ASPNAT,
OSBPL8, NNMT, CDH7, NAPB, RAB11FIP4, ATXN7L3B, HMBOX1, ATXN1L, C16orf72, RAB11A, FUBP1, EPB41L1, RGS17, ARIH1, CYTH3, ZFP91, TMBIM6, SWAP70, LHX1, FRMPD4, TMCC1, BMI1, HSPA4L, CCNO, COMMD3-BMI1,
CYBRD1, SLC10A2, CLYBL, CANX, ETFBKMT, MMGT1, TIMP3, GABPA, ADRA2A, GNPTG, ST3GAL2, TNPO1, MSRB3, IGF2BP2, CD28, SPRYD7, NCOA7, ELFN2, IL6ST, NCS1, C16orf87, PAQR3, ZBTB20, AMOTL2, NPEPPS,
PRMT7, CPEB1, KLF12, SAMD4A, ADAMTS5, CLTC, ZMAT3, ZBTB16, C11orf87, THRB, FZD5, CNTN2, ITGA6, MATR3, LDLRAD3, PRP4K, NEUROD6, CRKL, NR2C2, ASB7, FBXL18, TMEM229B, NAV3, AGPAT6, KLF10,
SOCS5, SAMD8, GPR173, RNF157, E2F3, VAPB, SNX18, ZZZ3, EIF4E3, XYLT1, DENND2B, C7orf55-LUC7L2, MAPK1, PSMB5, TCF20, GRIN3A, ZC3H6, P2RY1, RAB21, EPS8, RPS6KA3, C7orf43, MAML2, A1CF, GLUD1,
SULF1, DCUN1D1, MARK4, GMCL1, GDF11, SETD9, GALNT13, PCDH17, C2ORF15, DYRK1A, INHBA, PPIL6, CNP, MLEC, WNT4, ATP2B1, ABI2, RCOR1, ANKRD28, CELF2, PPIP5K2, DAG1, TNIK, SYNRG, CHN1,
PACSIN2, PPP2CA, CNPPD1, LONRF3, HMGB3, TOP2B, RORA, XPOT, PHF21A, HS2ST1, ERBB4, ABHD5, ROBO2, TENM1, CD180, SMARCA5, PRUNE2, ZNF462, PISD, HPCAL4, COPS2, CASD1, IGF1, NAA15, CCND2,
SNAP25, ZKSCAN1, C3orf14, B3GAT2, KCNN3
